PpGpp biosynthesis in Brevibacterium yomogidense

Class: Purine metabolism. Proteins placed by automatic annotation (unreviewed entries).

Sub-pathway: ppGpp from GTP
Step 1 of 2: GTP diphosphokinase (EC 2.7.6.5). Genes: FM105_08490 (A0A1X6XGB3)
  GTP + ATP = guanosine 3'-diphosphate 5'-triphosphate + AMP [RHEA:22088]
